Type IX secretion/gliding motility system in Anseongella ginsenosidimutans Gsoil 524

Genome GCF_008033235.1 (Bacteroidota); 13 of 17 orthologous groups present.

- PorK, Type IX secretion system/gliding motility periplasmic component PorK/GldK, forms PorK-PorN ring (COG6063): FRZ59_RS01520 (WP_132127627.1, 423 aa)
- PorL, Type IX secretion system/gliding motility motor stator component PorL/GldL (COG6064): FRZ59_RS01525 (WP_132127626.1, 262 aa)
- PorM, Type IX secretion system/gliding motility motor rotor component PorM/GldM (COG6065): FRZ59_RS01530 (WP_132127625.1, 506 aa)
- PorN, Type IX secretion system/gliding motility periplasmic component PorN/GldN, forms PorK-PorN ring (COG6066): FRZ59_RS01535 (WP_147698207.1, 245 aa)
- PorP, Outer membrane porin, includes type IX secretion system component PorP/SprF (COG6067): FRZ59_RS03405 (WP_225975166.1, 322 aa), FRZ59_RS05820 (WP_132130497.1, 306 aa), FRZ59_RS05885 (WP_132130485.1, 291 aa), FRZ59_RS06940 (WP_132130637.1, 331 aa), FRZ59_RS10160 (WP_132129598.1, 310 aa), FRZ59_RS10970 (WP_158640609.1, 301 aa), FRZ59_RS11510 (WP_132129086.1, 330 aa)
- PorT, Type IX secretion system outer membrane porin PorT/SprT, contains beta-barrel domain (COG6069): FRZ59_RS00585 (WP_132127792.1, 268 aa), FRZ59_RS01370 (WP_132127652.1, 450 aa), FRZ59_RS01390 (WP_132127649.1, 204 aa), FRZ59_RS01705 (WP_158640492.1, 214 aa), FRZ59_RS06580 (WP_158640552.1, 190 aa), FRZ59_RS06585 (WP_262713166.1, 191 aa), FRZ59_RS08735 (WP_132129966.1, 198 aa)
- PorV, Type IX secretion system outer membrane component PorV/LptO (COG6071): FRZ59_RS06815 (WP_225975229.1, 396 aa)
- PorW, Type IX secretion system component PorW/SprE, contains TPR repeats (COG6072): FRZ59_RS01635 (WP_132127607.1, 1152 aa)
- Plug, Type IX secretion system periplasmic plug component (COG6074): FRZ59_RS11175 (WP_132129024.1, 419 aa)
- PorX, Response regulator PorX of type IX secretion system, combines REC and PglZ domains (COG6076): FRZ59_RS03115 (WP_132127335.1, 515 aa)
- SprA, Type IX secretion system outer membrane translocon component Sov/SprA (COG6073): FRZ59_RS00765 (WP_147698200.1, 2229 aa)
- CTD-A, Type IX system secreted protein, contains C-terminal sorting domain type A (COG6083): FRZ59_RS00645 (WP_132127781.1, 193 aa), FRZ59_RS07825 (WP_132129367.1, 1250 aa), FRZ59_RS14165 (WP_158640641.1, 1629 aa), FRZ59_RS15315 (WP_147698364.1, 727 aa), FRZ59_RS16430 (WP_132130811.1, 551 aa)
- CTD-B, Type IX system secreted protein, contains C-terminal sorting domain type B (COG6085): FRZ59_RS03410 (WP_158640515.1, 2838 aa), FRZ59_RS05835 (WP_158640540.1, 1993 aa), FRZ59_RS05880 (WP_158640541.1, 1126 aa), FRZ59_RS06935 (WP_147698262.1, 4152 aa), FRZ59_RS09170 (WP_132130324.1, 773 aa), FRZ59_RS10140 (WP_147698304.1, 1248 aa), FRZ59_RS10150 (WP_158640600.1, 957 aa), FRZ59_RS10155 (WP_132129597.1, 672 aa), FRZ59_RS10975 (WP_147698318.1, 896 aa), FRZ59_RS11515 (WP_132129087.1, 353 aa)
Not found in this genome: PorQ (COG6068), PorU (COG6070), SprB (COG6075), CTD-C (COG6086)
